Organism: Geobacillus thermopakistaniensis. Proteins placed by automatic annotation (unreviewed entries).

Sub-pathway: CoA from (R)-pantothenate
Step 1 of 5: pantothenate kinase (EC 2.7.1.33). Genes: coaX (T260_16480, A0A7U9J8G7)
  (R)-pantothenate + ATP = (R)-4'-phosphopantothenate + ADP + H(+) [RHEA:16373]
Step 3 of 5: phosphopantothenoylcysteine decarboxylase (EC 4.1.1.36); phosphopantothenate--cysteine ligase (CTP) (EC 6.3.2.5). Genes: coaBC (T260_09640, A0A7U9P689)
  N-[(R)-4-phosphopantothenoyl]-L-cysteine + H(+) = (R)-4'-phosphopantetheine + CO2 [RHEA:16793]
  (R)-4'-phosphopantothenate + L-cysteine + CTP = N-[(R)-4-phosphopantothenoyl]-L-cysteine + CMP + diphosphate + H(+) [RHEA:19397]
Step 4 of 5: pantetheine-phosphate adenylyltransferase (EC 2.7.7.3). Genes: coaD (T260_10530, A0A7U9JAR4)
  (R)-4'-phosphopantetheine + ATP + H(+) = 3'-dephospho-CoA + diphosphate [RHEA:19801]
Step 5 of 5: dephospho-CoA kinase (EC 2.7.1.24). Genes: coaE (T260_03250, A0A7U9JD46)
  3'-dephospho-CoA + ATP = ADP + CoA + H(+) [RHEA:18245]

Pathway: coenzyme A biosynthesis (cofactor biosynthesis) in Geobacillus thermopakistaniensis.
